A KEGG organism pathway
Organism: Morganella morganii (Prokaryotes > Bacteria > Enterobacteria > Morganella)
Genes are placed on KEGG's reference pathway by orthology. The organism may not use every step.

[Genes]
  MU9_255: Undecaprenyl-phosphate N-acetylglucosaminyl 1-phosphate transferase [K02851; EC 2.7.8.33, 2.7.8.35]
  MU9_244: Putative UDP-N-acetyl-D-mannosaminuronic acid transferase [K02852; EC 2.4.1.180]
  MU9_246: 4-alpha-L-fucosyltransferase [K12582; EC 2.4.1.325]
  MU9_553: Serine acetyltransferase [K00640; EC 2.3.1.30]

The pathway described above: Exopolysaccharide biosynthesis - Morganella morganii
KEGG pathway mmk00543
Class: Metabolism > Glycan biosynthesis and metabolism
